One subsystem of EMBL GEMs Lactobacillus ozensis DSM 23829 JCM 17196, a genome-scale metabolic model of Lactobacillus ozensis DSM 23829 JCM 17196: 4 reactions and 6 genes.
The model file names no subsystems; reactions are grouped by the subsystem or pathway that their identifiers have in BiGG, VMH, KEGG or MetaCyc, so a group may be only a fragment of its pathway.

1. Alanine racemase, EC 5.1.1.1
   L-Alanine <-> D-Alanine  (cytosol)
   Genes: WP_056965734.1

2. L-asparaginase, EC 3.5.1.38
   L-Asparagine + H2O -> L-Aspartate + Ammonium  (cytosol)
   Genes: WP_056965498.1

3. Asparagine synthase (glutamine-hydrolysing), EC 6.3.5.4
   L-Aspartate + ATP + L-Glutamine + H2O -> AMP + L-Asparagine + L-Glutamate + H+ + Diphosphate  (cytosol)
   Genes: WP_056966194.1 or WP_056966579.1 or WP_056966591.1

4. L-aspartase, EC 4.3.1.1
   L-Aspartate -> Fumarate + Ammonium  (cytosol)
   Genes: WP_056966285.1

Genes: WP_056965734.1, WP_056965498.1, WP_056966194.1, WP_056966579.1, WP_056966591.1, WP_056966285.1

Subsystem: Alanine and Aspartate Metabolism